Organism: Homo sapiens

Predicted complexes listed under this subunit:
1. [this subunit], TAMM41, RAB39B [hu.MAP]

Subunit: KLK8